(R)-pantothenate biosynthesis in Gillisella taibaishanensis

Class: Cofactor biosynthesis. Proteins placed by automatic annotation (unreviewed entries).

Sub-pathway: (R)-pantoate from 3-methyl-2-oxobutanoate
Step 1 of 2: 3-methyl-2-oxobutanoate hydroxymethyltransferase (EC 2.1.2.11). Genes: panB (BJF91_18690, A0A1Q9A3F7)
  (6R)-5,10-methylene-5,6,7,8-tetrahydrofolate + 3-methyl-2-oxobutanoate + H2O = 2-dehydropantoate + (6S)-5,6,7,8-tetrahydrofolate [RHEA:11824]

Sub-pathway: (R)-pantothenate from (R)-pantoate and beta-alanine
Step 1 of 1: pantoate--beta-alanine ligase (AMP-forming) (EC 6.3.2.1). Genes: panC (BJF91_18685, A0A1Q9A3E7)
  (R)-pantoate + beta-alanine + ATP = (R)-pantothenate + AMP + diphosphate + H(+) [RHEA:10912]
